One subsystem of EMBL GEMs Alkaliflexus imshenetskii DSM 15055 Z 7010, a genome-scale metabolic model of Alkaliflexus imshenetskii DSM 15055 Z 7010: 5 reactions and 4 genes.
The model file names no subsystems; reactions are grouped by the subsystem or pathway that their identifiers have in BiGG, VMH, KEGG or MetaCyc, so a group may be only a fragment of its pathway.

1. Agmatine deaminase, EC 3.5.3.12
   Agmatine + H2O → H+ + Ammonium + N-Carbamoylputrescine  (cytosol)
   Genes: WP_044117815.1

2. N-carbamoylputrescine amidohydrolase
   2 H+ + 2 H2O + N-Carbamoylputrescine → Bicarbonate + Ammonium + Putrescine  (cytosol)
   Genes: WP_026474150.1

3. Allantoinase, EC 3.5.2.5
   Allantoin + H2O → Allantoate + H+  (cytosol)
   Genes: WP_026472976.1

4. GLYCL 2, EC 2.1.2.10
   CO2 + 5,10-Methylenetetrahydrofolate + Nicotinamide adenine dinucleotide - reduced + Ammonium → Glycine + Nicotinamide adenine dinucleotide + 5,6,7,8-Tetrahydrofolate  (cytosol)
   Genes: WP_026475506.1

5. Ureidoglycolate hydrolase, EC 3.5.3.19
   2 H+ + H2O + (-)-Ureidoglycolate → CO2 + Glyoxylate + 2 Ammonium  (cytosol)

Subsystem: Nitrogen metabolism